UDP-N-acetyl-alpha-D-glucosamine biosynthesis in Paracoccus alkanivorans

Class: Nucleotide-sugar biosynthesis. Proteins placed by automatic annotation (unreviewed entries).

Sub-pathway: UDP-N-acetyl-alpha-D-glucosamine from N-acetyl-alpha-D-glucosamine 1-phosphate
Step 1 of 1: UDP-N-acetylglucosamine diphosphorylase (EC 2.7.7.23); glucosamine-1-phosphate N-acetyltransferase (EC 2.3.1.157). Genes: glmU (C9E81_11835, A0A3M0MC43)
  N-acetyl-alpha-D-glucosamine 1-phosphate + UTP + H(+) = UDP-N-acetyl-alpha-D-glucosamine + diphosphate [RHEA:13509]
  alpha-D-glucosamine 1-phosphate + acetyl-CoA = N-acetyl-alpha-D-glucosamine 1-phosphate + CoA + H(+) [RHEA:13725]
